Organism: Bacillus cereus ATCC 14579. Proteins placed by automatic annotation (unreviewed entries).

Member: purine-nucleoside phosphorylase (EC 2.4.2.1). Genes: BC_4086 (Q819A0)
  a purine 2'-deoxy-D-ribonucleoside + phosphate = a purine nucleobase + 2-deoxy-alpha-D-ribose 1-phosphate [RHEA:36431]

Pathway: purine nucleoside salvage (purine metabolism) in Bacillus cereus ATCC 14579.
